# Vesicle trafficking > post-Golgi trafficking > coat protein recruiting > ARF-GTPase activation > class II ARF-GAP protein

Organism: Chara braunii
Source: MapMan bin assignment (PLAZA 5.0)

Genes assigned to this bin (3):
- CBR_g48348
- CBR_g17778
- CBR_g23026

Identifier: 22.3.2.3.2
Parent bin: Vesicle trafficking > post-Golgi trafficking > coat protein recruiting > ARF-GTPase activation
